L-phenylalanine degradation in Cynara cardunculus var. scolymus

Class: Amino-acid degradation. Proteins placed by automatic annotation (unreviewed entries).

Sub-pathway: acetoacetate and fumarate from L-phenylalanine
Step 6 of 6: fumarylacetoacetase (EC 3.7.1.2). Genes: Ccrd_015465 (A0A103YBU9)
  4-fumarylacetoacetate + H2O = acetoacetate + fumarate + H(+) [RHEA:10244]

Not placed at a step:
Other members. Genes: Ccrd_019526 (A0A103Y454)
